# LOC105044924 targets

Organism: Elaeis guineensis
Source: PlantRegMap
Method: promoter scan with the factor's binding motif, no further support

Genes with the motif in their promoter (460):
accD, LOC105031943, LOC105032132, LOC105032184, LOC105032266, LOC105032283, LOC105032310, LOC105032323, LOC105032427, LOC105032463, LOC105032468, LOC105032605, LOC105032652, LOC105032682, LOC105032754, LOC105032762, LOC105032909, LOC105032975, LOC105033157, LOC105033169, LOC105033246, LOC105033329, LOC105033370, LOC105033426, LOC105033427,
LOC105033486, LOC105033503, LOC105033543, LOC105033556, LOC105033859, LOC105033889, LOC105033927, LOC105033932, LOC105033937, LOC105033941, LOC105034056, LOC105034097, LOC105034145, LOC105034156, LOC105034340, LOC105034736, LOC105034742, LOC105034802, LOC105034863, LOC105034975, LOC105035117, LOC105035182, LOC105035218, LOC105035295, LOC105035305,
LOC105035317, LOC105035386, LOC105035421, LOC105035489, LOC105035644, LOC105035741, LOC105035824, LOC105035913, LOC105036038, LOC105036143, LOC105036163, LOC105036192, LOC105036255, LOC105036259, LOC105036311, LOC105036326, LOC105036328, LOC105036374, LOC105036503, LOC105036508, LOC105036529, LOC105036530, LOC105036711, LOC105036792, LOC105036832,
LOC105036845, LOC105036866, LOC105037014, LOC105037020, LOC105037221, LOC105037253, LOC105037313, LOC105037320, LOC105037446, LOC105037745, LOC105037893, LOC105037990, LOC105038046, LOC105038228, LOC105038333, LOC105038465, LOC105038493, LOC105038532, LOC105038560, LOC105038574, LOC105038576, LOC105038721, LOC105038744, LOC105038758, LOC105038799,
LOC105038922, LOC105038947, LOC105038956, LOC105039010, LOC105039022, LOC105039233, LOC105039350, LOC105039362, LOC105039376, LOC105039459, LOC105039645, LOC105039929, LOC105040065, LOC105040069, LOC105040074, LOC105040089, LOC105040156, LOC105040189, LOC105040235, LOC105040339, LOC105040529, LOC105040600, LOC105040677, LOC105040689, LOC105040694,
LOC105040738, LOC105040778, LOC105040817, LOC105040835, LOC105040934, LOC105041139, LOC105041156, LOC105041243, LOC105041268, LOC105041278, LOC105041292, LOC105041402, LOC105041492, LOC105041523, LOC105041559, LOC105041712, LOC105041733, LOC105041796, LOC105041820, LOC105041842, LOC105041849, LOC105041898, LOC105041917, LOC105041968, LOC105042006,
LOC105042086, LOC105042087, LOC105042192, LOC105042222, LOC105042441, LOC105042538, LOC105042558, LOC105042572, LOC105042583, LOC105042608, LOC105042614, LOC105042641, LOC105042650, LOC105042713, LOC105042755, LOC105042818, LOC105042905, LOC105042917, LOC105042957, LOC105043050, LOC105043152, LOC105043156, LOC105043164, LOC105043183, LOC105043196,
LOC105043534, LOC105043652, LOC105043655, LOC105043659, LOC105043686, LOC105043748, LOC105043931, LOC105043983, LOC105044023, LOC105044105, LOC105044139, LOC105044177, LOC105044206, LOC105044374, LOC105044447, LOC105044503, LOC105044513, LOC105044533, LOC105044581, LOC105044593, LOC105044666, LOC105044746, LOC105044869, LOC105044898, LOC105044960,
LOC105045333, LOC105045341, LOC105045364, LOC105045381, LOC105045532, LOC105045614, LOC105045687, LOC105045782, LOC105045843, LOC105045947, LOC105045983, LOC105046029, LOC105046048, LOC105046060, LOC105046172, LOC105046179, LOC105046276, LOC105046388, LOC105046446, LOC105046639, LOC105046667, LOC105046723, LOC105046728, LOC105046735, LOC105046771,
LOC105046855, LOC105046864, LOC105047141, LOC105047198, LOC105047251, LOC105047255, LOC105047272, LOC105047297, LOC105047305, LOC105047312, LOC105047381, LOC105047402, LOC105047448, LOC105047487, LOC105047513, LOC105047526, LOC105047676, LOC105047782, LOC105047792, LOC105047869, LOC105047932, LOC105047933, LOC105048064, LOC105048086, LOC105048252,
LOC105048308, LOC105048320, LOC105048393, LOC105048403, LOC105048507, LOC105048569, LOC105048576, LOC105048683, LOC105048690, LOC105048963, LOC105049098, LOC105049125, LOC105049218, LOC105049353, LOC105049519, LOC105049520, LOC105049623, LOC105049714, LOC105049749, LOC105049796, LOC105049846, LOC105049939, LOC105049985, LOC105050046, LOC105050115,
LOC105050143, LOC105050192, LOC105050255, LOC105050303, LOC105050324, LOC105050622, LOC105050689, LOC105050696, LOC105050784, LOC105050811, LOC105050909, LOC105050941, LOC105050970, LOC105051039, LOC105051130, LOC105051210, LOC105051220, LOC105051298, LOC105051341, LOC105051543, LOC105051751, LOC105051762, LOC105051826, LOC105051870, LOC105051885,
LOC105052041, LOC105052193, LOC105052194, LOC105052223, LOC105052282, LOC105052344, LOC105052368, LOC105052471, LOC105052591, LOC105052885, LOC105052901, LOC105052921, LOC105052949, LOC105053104, LOC105053254, LOC105053310, LOC105053426, LOC105053460, LOC105053588, LOC105053605, LOC105053674, LOC105053838, LOC105053896, LOC105053901, LOC105054010,
LOC105054028, LOC105054067, LOC105054168, LOC105054178, LOC105054190, LOC105054208, LOC105054242, LOC105054328, LOC105054351, LOC105054365, LOC105054725, LOC105054732, LOC105054780, LOC105054873, LOC105054924, LOC105055027, LOC105055031, LOC105055296, LOC105055332, LOC105055340, LOC105055341, LOC105055357, LOC105055495, LOC105055553, LOC105055581,
LOC105055604, LOC105055605, LOC105055635, LOC105055644, LOC105055647, LOC105055648, LOC105055753, LOC105055816, LOC105055868, LOC105055978, LOC105056048, LOC105056071, LOC105056160, LOC105056170, LOC105056171, LOC105056259, LOC105056300, LOC105056587, LOC105056612, LOC105056671, LOC105056697, LOC105056723, LOC105056738, LOC105056760, LOC105056761,
LOC105056816, LOC105056873, LOC105056903, LOC105056918, LOC105057001, LOC105057002, LOC105057078, LOC105057084, LOC105057085, LOC105057166, LOC105057188, LOC105057201, LOC105057244, LOC105057423, LOC105057448, LOC105057555, LOC105057582, LOC105057638, LOC105057654, LOC105057687, LOC105057766, LOC105057814, LOC105057841, LOC105057852, LOC105057896,
LOC105058069, LOC105058090, LOC105058094, LOC105058215, LOC105058234, LOC105058257, LOC105058550, LOC105058651, LOC105058662, LOC105058774, LOC105058787, LOC105058797, LOC105058822, LOC105058834, LOC105058842, LOC105058965, LOC105058997, LOC105059047, LOC105059072, LOC105059103, LOC105059104, LOC105059126, LOC105059192, LOC105059212, LOC105059230,
LOC105059336, LOC105059354, LOC105059360, LOC105059423, LOC105059433, LOC105059639, LOC105059649, LOC105059666, LOC105059711, LOC105059949, LOC105060218, LOC105060332, LOC105060333, LOC105060488, LOC105060693, LOC105060944, LOC105060988, LOC105061014, LOC105061032, LOC105061035, LOC105061037, LOC105061040, LOC105061054, LOC105061106, LOC105061258,
LOC105061282, LOC105061434, ndhE, TRNAE-CUC, TRNAI-AAU, TRNAQ-UUG, TRNAR-ACG, TRNAT-GGU, TRNAW-CCA, TRNAY-GUA

Product: myb-related protein 2
